Aromatic amino acid biosynthesis in Phascolarctobacterium faecium JCM 30894

Genome GCF_003945365.1 (Negativicutes); 18 of 23 orthologous groups present.

- AroGA, 3-deoxy-D-arabino-heptulosonate 7-phosphate (DAHP) synthase (COG2876; EC 2.5.1.54): PFJ30894_RS04730 (WP_125669171.1, 337 aa), PFJ30894_RS04735 (WP_021717305.1, 337 aa)
  D-erythrose 4-phosphate + phosphoenolpyruvate + H2O = 7-phospho-2-dehydro-3-deoxy-D-arabino-heptonate + phosphate
- AroB, 3-dehydroquinate synthetase (COG0337; EC 4.2.3.4): PFJ30894_RS04745 (WP_125669172.1, 353 aa)
  7-phospho-2-dehydro-3-deoxy-D-arabino-heptonate = 3-dehydroquinate + phosphate
- AroQ, 3-dehydroquinate dehydratase (COG0757; EC 4.2.1.10): PFJ30894_RS04775 (WP_021717313.1, 143 aa)
  3-dehydroquinate = 3-dehydroshikimate + H2O
- AroE, Shikimate 5-dehydrogenase (COG0169; EC 1.1.1.25): PFJ30894_RS04765 (WP_021717311.1, 273 aa)
  shikimate + NADP(+) = 3-dehydroshikimate + NADPH + H(+)
- AroK, Shikimate kinase (COG0703; EC 2.7.1.71): PFJ30894_RS04770 (WP_021717312.1, 165 aa)
  shikimate + ATP = 3-phosphoshikimate + ADP + H(+)
- AroA, 5-enolpyruvylshikimate-3-phosphate synthase (COG0128; EC 2.5.1.19): PFJ30894_RS04750 (WP_125669173.1, 437 aa)
  3-phosphoshikimate + phosphoenolpyruvate = 5-O-(1-carboxyvinyl)-3-phosphoshikimate + phosphate
- AroC, Chorismate synthase (COG0082; EC 4.2.3.5): PFJ30894_RS04755 (WP_021717309.1, 365 aa)
  5-O-(1-carboxyvinyl)-3-phosphoshikimate = chorismate + phosphate
- PheA, Chorismate mutase (COG1605; EC 5.4.99.5): PFJ30894_RS04760 (WP_021717310.1, 374 aa)
  chorismate = prephenate
- PheA2, Prephenate dehydratase (COG0077; EC 4.2.1.51): PFJ30894_RS04760 (WP_021717310.1, 374 aa)
  prephenate + H(+) = 3-phenylpyruvate + CO2 + H2O
- TyrA, Prephenate dehydrogenase (COG0287; EC 1.3.1.12): PFJ30894_RS04740 (WP_231997953.1, 290 aa)
  prephenate + NAD(+) = 3-(4-hydroxyphenyl)pyruvate + CO2 + NADH
- TrpE, Anthranilate/para-aminobenzoate synthases component I (COG0147): PFJ30894_RS10015 (WP_231997898.1, 486 aa)
- PabA, Anthranilate/para-aminobenzoate synthase component II (glutamine amidotransferase) (COG0512): PFJ30894_RS10010 (WP_125669737.1, 188 aa)
- TrpD, Anthranilate phosphoribosyltransferase glycosyltransferase domain (COG0547; EC 2.4.2.18): PFJ30894_RS10005 (WP_021717406.1, 335 aa)
  N-(5-phospho-beta-D-ribosyl)anthranilate + diphosphate = 5-phospho-alpha-D-ribose 1-diphosphate + anthranilate
- TrpF, Phosphoribosylanthranilate isomerase (COG0135; EC 5.3.1.24): PFJ30894_RS09995 (WP_125669736.1, 208 aa)
  N-(5-phospho-beta-D-ribosyl)anthranilate = 1-(2-carboxyphenylamino)-1-deoxy-D-ribulose 5-phosphate
- TrpC, Indole-3-glycerol phosphate synthase (COG0134; EC 4.1.1.48): PFJ30894_RS10000 (WP_231997896.1, 262 aa)
  1-(2-carboxyphenylamino)-1-deoxy-D-ribulose 5-phosphate + H(+) = (1S,2R)-1-C-(indol-3-yl)glycerol 3-phosphate + CO2 + H2O
- TrpA, Tryptophan synthase alpha chain (COG0159; EC 4.2.1.20): PFJ30894_RS09985 (WP_125669735.1, 259 aa)
  (1S,2R)-1-C-(indol-3-yl)glycerol 3-phosphate + L-serine = D-glyceraldehyde 3-phosphate + L-tryptophan + H2O
- TrpB, Tryptophan synthase beta chain (COG0133; EC 4.2.1.20): PFJ30894_RS09990 (WP_113078098.1, 394 aa)
  (1S,2R)-1-C-(indol-3-yl)glycerol 3-phosphate + L-serine = D-glyceraldehyde 3-phosphate + L-tryptophan + H2O
- TrpB2, Predicted alternative tryptophan synthase beta-subunit (paralog of TrpB) (COG1350; EC 4.2.1.20): PFJ30894_RS00085 (WP_125668710.1, 456 aa)
  (1S,2R)-1-C-(indol-3-yl)glycerol 3-phosphate + L-serine = D-glyceraldehyde 3-phosphate + L-tryptophan + H2O
Not found in this genome: AroG1 (COG0722), AroG2 (COG3200), AroD (COG0710), AroK2 (COG1685), AroH (COG4401)
